# External stimuli response > pathogen > pattern-triggered immunity (PTI) network > bacterial elicitor response > FLS2-BAK1 flagellin receptor complex

Organism: Oryza alta
Source: MapMan bin assignment (PLAZA 5.0)

External stimuli response > pathogen > pattern-triggered immunity (PTI) network > bacterial elicitor response > FLS2-BAK1 flagellin receptor complex > flagellin receptor protein kinase component (FLS2) (2):
- GWHGAZTO031471
- GWHGAZTO081135

External stimuli response > pathogen > pattern-triggered immunity (PTI) network > bacterial elicitor response > FLS2-BAK1 flagellin receptor complex > co-receptor kinase component (BAK1) (7):
- GWHGAZTO029892
- GWHGAZTO037624
- GWHGAZTO046934
- GWHGAZTO046944
- GWHGAZTO079587
- GWHGAZTO086457
- GWHGAZTO093731

External stimuli response > pathogen > pattern-triggered immunity (PTI) network > bacterial elicitor response > FLS2-BAK1 flagellin receptor complex > dynamically associated protein kinase (BIK1) (5):
- GWHGAZTO007173
- GWHGAZTO032406
- GWHGAZTO059482
- GWHGAZTO077254
- GWHGAZTO081463

Identifier: 26.9.1.1.1
Parent bin: External stimuli response > pathogen > pattern-triggered immunity (PTI) network > bacterial elicitor response
Child terms with annotated genes: External stimuli response > pathogen > pattern-triggered immunity (PTI) network > bacterial elicitor response > FLS2-BAK1 flagellin receptor complex > flagellin receptor protein kinase component (FLS2) (2); External stimuli response > pathogen > pattern-triggered immunity (PTI) network > bacterial elicitor response > FLS2-BAK1 flagellin receptor complex > co-receptor kinase component (BAK1) (7); External stimuli response > pathogen > pattern-triggered immunity (PTI) network > bacterial elicitor response > FLS2-BAK1 flagellin receptor complex > dynamically associated protein kinase (BIK1) (5)
